Urea cycle and associated pathways
Organism: Bos taurus. WikiPathways WP4595.
This pathway was inferred from Homo sapiens pathway WP4595.gpml (WP4595_r140765) with a 100.0% conversion rate.
Classified as: inborn error of urea cycle pathway; ornithine carbamoyltransferase deficiency; argininosuccinic aciduria; urea cycle pathway; carbamoyl phosphate synthetase I deficiency disease; citrullinemia; disease pathway; urea cycle disorder; hepatocyte; hyperargininemia

The urea cycle converts toxic nitrogenous compounds to excretable urea in five biochemical reactions. It is also the source for endogenous arginine, ornithine and citrulline production. The process mainly takes place in the liver, partly in the mitochondria and partly in the cytoplasm of the hepatocytes. There are several pathways associated with  the urea cycle and with the associated disorders, parts of these pathways are also pictured here.

Because there is no alternative way to convert toxic nitrogenous compounds, defects in the enzymes or transporters can lead to several diseases (diseases highlighted in pink). The diseases are characterised by hyperammonemia, respiratory alkalosis and encephalopathy and the severity of the disease depends on the severity of the defect and the place of the defect in the cycle. Severe forms usually have an onset in infancy, while mild forms can also present in adulthood.
 
This pathway was inspired by Chapter 4 of the book of Blau (ISBN 3642403360 (978-3642403361)). 
For the Urea cycle without additional pathways see: WP4571

Steps of the pathway (the order is not curated; it follows the arrows of the diagram):
1. Portal blood is linked to Alanine
2. Portal blood is linked to Glutamine
3. Alanine + a-Ketoglutarate => Pyruvate + Glutamate (catalysed by GPT; Rhea 19454)
4. Pyruvate -> Lactate (catalysed by LDH; Rhea 23446)
5. Lactate is linked to Suprahepatic Blood
6. Glutamine -> [Pyrimidine metabolism and diseases]
7. Glutamine => Glutamate + NH₄⁺ (catalysed by GLS2; linked disease: Glutamine synthetase deficiency; Rhea 15890)
8. Glutamate => a-Ketoglutarate + NH₄⁺ (catalysed by GLUD1; Rhea 15134)
9. Glutamate + Oxalacetate => a-Ketoglutarate + Aspartate (catalysed by GOT2; Rhea 21826)
10. Glutamate + Acetyl-CoA => N-acetylglutamate (catalysed by NAGS; linked disease: N-acetylglutamate synthase deficiency; Rhea 24293)
11. Glutamate => L-Glutamatey- semialdehyde (catalysed by ALDH4A1; linked disease: Pyrroline- 5-carboxylate synthase deficiency; Rhea 30237; Interaction mostly occurs in intestine, only important for ureagenesis during fasting.)
12. a-Ketoglutarate => Glutamate + Oxalacetate (catalysed by GOT2; Rhea 21825)
13. N-acetylglutamate stimulates CPS1 (allosteric activation)
14. L-Glutamatey- semialdehyde => Ornithine (catalysed by OAT; Rhea 13879; Interaction mostly occurs in intestine, only important for ureagenesis during fasting.)
15. L-Glutamatey- semialdehyde => 1-Pyrroline- 5-carboxylate (Rhea 28235; chemical conversion)
16. Ornithine + Carbamoyl-phosphate => Citrulline (Rhea 19514)
17. Citrulline is linked to Citrulline (catalysed by SLC25A15)
18. Citrulline + Aspartate => Argininosuccinate (catalysed by ASS1; linked disease: Citrullinemia type I; Rhea 10933)
19. Argininosuccinate => Arginine + Fumarate (catalysed by ASL; linked disease: Arginino- succinic aciduria; Rhea 24021)
20. Arginine => Citrulline + Nitric oxide (catalysed by NOS1, NOS2, NOS3; Rhea 33944)
21. Arginine => Ornithine + Urea (catalysed by ARG1; linked disease: Arginase deficiency; Rhea 20570)
22. Ornithine is linked to Ornithine (catalysed by SLC25A15)
23. 1-Pyrroline- 5-carboxylate => Proline (catalysed by PYCR1; Rhea 26126; PMID 2722838)
24. Aspartate is linked to Aspartate (catalysed by SLC25A13, SLC25A12; linked disease: Citrullinemia type II, neonatal-onset, Citrullinemia type II, adult-onset)
25. Glutamate is linked to Glutamate (catalysed by SLC25A13, SLC25A12)
26. NH₄⁺ + HCO₃⁻ => Carbamoyl-phosphate (catalysed by CPS1; linked disease: Carbamoyl- phosphate synthetase I deficiency; Rhea 18030)
27. Carbamoyl-phosphate is linked to Carbamoyl-phosphate
28. Carbamoyl-phosphate -> [Pyrimidine metabolism and diseases] (dashed line)
29. [Pyrimidine metabolism and diseases] -> Orotate (dashed line)
30. Orotate => OMP (Rhea 10382)
31. Orotate is linked to Urine
32. OMP => UMP (Rhea 11597)
33. OMP => Orotidine
34. UMP => Uridine (Rhea 29360)
35. Uridine => Uracil (Rhea 24389)
36. Uracil is linked to Urine
37. Orotidine is linked to Urine
38. Fumarate => Malate (catalysed by FH; Rhea 12462)
39. Malate is linked to Malate
40. Malate => Oxalacetate (catalysed by MDH1; Rhea 21433)
41. Malate => Oxalacetate (catalysed by MDH2; Rhea 21433)
42. Oxalacetate + Glutamate => Aspartate + a-Ketoglutarate (catalysed by GOT1; Rhea 21826)
43. SLC25A15 -> Ornithine translocase deficiency (dashed line; PMID 16940241)
44. Urea is linked to Urine

Gene products (24): ARG1, GLS2, ALDH4A1, SLC25A13, ASS1, ASL, GLUD1, LDH, GPT, NAGS, MDH1, MDH2, OTC, OAT, SLC25A12, GOT2, FH, PYCR1, CPS1, SLC25A15, GOT1, NOS2, NOS1, NOS3

Small molecules: a-Ketoglutarate, Citrulline, 1-Pyrroline- 5-carboxylate, Aspartate, Acetyl-CoA, L-Glutamatey- semialdehyde, Oxalacetate, Argininosuccinate, Ornithine, Urea, Proline, Glutamate, Carbamoyl-phosphate, Fumarate, NH₄⁺, N-acetylglutamate, Pyruvate, Lactate, Glutamine, Alanine, Malate, HCO₃⁻, Arginine, Orotate, OMP, Uridine, UMP, Uracil, Orotidine, Nitric oxide

Linked pathways: Pyrimidine metabolism and diseases; Aspartate metabolism; Urea cycle
Diagram labels: Insufficient supply of NAD; Legend; Disease; Protein with specfic localization information; Metabolite; Protein; Pathway; AGC1/2; Conversion; Stimulation; Catalysis; Connection to disease; In endothelium; In nervous tissue, skeletal muscle type II; In hepatocytes; Unknown etiology; THAN; Interactions mostly occurs in intestine; Mitochondrion; Chemical; Cytosol
Notes on components:
- a-Ketoglutarate: aka 2-oxoglutarate
- Citrulline: Zwitterion needed for conversion to take place
- SLC25A13: AKA CTLN2, SLC25A13, AGC2
- Aspartate: (1-) charge needed for conversion to take place
- Acetyl-CoA: (4-) charge needed for conversion to take place
- Argininosuccinate: (1-) charge needed for conversion to take place
- Ornithine: (1) charge needed for conversion to take place
- Glutamate: (1-) charge needed for conversion to take place
- Carbamoyl-phosphate: (2-) charge needed for conversion to take place
- Fumarate: (2-) charge needed for conversion to take place
- N-acetylglutamate: (2-) charge needed for conversion to take place
- Glutamine: Zwitterion needed for conversion to take place
- Arginine: (1) charge needed for conversion to take place
- SLC25A15: Exchanges ornithine for citruline
- OMP: Orotidylic acid
- OMP: (3-) charge needed for conversion to take place
- UMP: (2-) charge needed for conversion to take place
- Nitric oxide: (1) charge needed for conversion to take place
- NOS2: "Nitric oxide synthases (EC 1.14.13.39) (NOSs) are a family of enzymes catalyzing the production of nitric oxide (NO) from L-arginine. NO is an important cellular signaling molecule." [https://en.wikipedia.org/wiki/Nitric_oxide_synthase#iNOS].
- NOS2: iNOS (inducible) is the protein active in hepatocytes, immune and cardiovascular system.
- NOS1: "Nitric oxide synthases (EC 1.14.13.39) (NOSs) are a family of enzymes catalyzing the production of nitric oxide (NO) from L-arginine. NO is an important cellular signaling molecule." [https://en.wikipedia.org/wiki/Nitric_oxide_synthase#iNOS].
- NOS1: nNOS (neuronal) is the protein active in nervous tissue and skeletal muscle type II.
- NOS3: "Nitric oxide synthases (EC 1.14.13.39) (NOSs) are a family of enzymes catalyzing the production of nitric oxide (NO) from L-arginine. NO is an important cellular signaling molecule." [https://en.wikipedia.org/wiki/Nitric_oxide_synthase#iNOS].
- NOS3: eNOS (endotheiliall) is the protein active in endothelium
- NOS3: AKA NOS3, cNOS
Literature for components:
- SLC25A13: PMID 27132995
- SLC25A12: PMID 27132995
References:
- Baruteau J et al. (2018) Argininosuccinic aciduria fosters neuronal nitrosative stress reversed by Asl gene transfer Nat Commun. PMID 30158522
- Camacho JA et al. (2006) Clinical and functional characterization of a human ORNT1 mutation (T32R) in the hyperornithinemia-hyperammonemia-homocitrullinuria (HHH) syndrome Pediatr Res. PMID 16940241
- Hayasaka K et al. (2018) Adult-onset type II citrullinemia: Current insights and therapy. Appl Clin Genet. PMID 30588060
- Kido J et al. (2017) Hyperammonemia crisis following parturition in a female patient with ornithine transcarbamylase deficiency World J Hepatol. PMID 28293384
- Yang X et al. (2017) Neonatal-onset carbamoyl phosphate synthetase I deficiency: A case report. Medicine (Baltimore). PMID 28658158
- Derek Wong et al. (2004) Arginase deficiency GeneReview® [Internet]. PMID 20301338
- Takeyori Saheki et al. (2005) Citrin Deficiency GeneReviews® [Internet]. PMID 20301360
- Williams M et al. (2018) N-Acetylglutamate Synthase Deficiency Due to a Recurrent Sequence Variant in the N-acetylglutamate Synthase Enhancer Region Sci Rep. PMID 30337552
- Blau, Nenad et al. (2014) Physician's Guide to the Diagnosis, Treatment, and Follow-Up of Inherited Metabolic Diseases Springer-Verlag Berlin Heidelberg, ed.4.
- Merrill MJ et al. (1989) Purified human erythrocyte pyrroline-5-carboxylate reductase. Preferential oxidation of NADPH. J Biol Chem. PMID 2722838
- Shane C Quinonez et al. (2004) Citrullinemia Type I GeneReviews® [Internet]. PMID 20301631
- Amoedo ND et al. (2016) AGC1/2, the mitochondrial aspartate-glutamate carriers. Biochim Biophys Acta. PMID 27132995